AGORA2 Roseomonas cervicalis ATCC 49957: Tetrahydrobiopterin metabolism
Organism: Roseomonas cervicalis ATCC 49957
3 reactions and 2 genes.

1. 6, 7-Dihydropteridine Reductase (DHPR), EC 1.5.1.34
   6,7-dihydrobiopterin + proton + Nicotinamide adenine dinucleotide - reduced → Nicotinamide adenine dinucleotide + 5,6,7,8-tetrahydrobiopterin  (cytosol)
   Genes: HMPREF0731_RS12155
   MetaNetX MNXR97436

2. GTP Cyclohydrolase I (GTPCI), EC 3.5.4.16
   GTP + Water → 7,8-dihydroneopterin 3-triphosphate(4-) + Formate + proton  (cytosol)
   Genes: HMPREF0731_RS06715
   Rhea 17476; KEGG R00424; MetaNetX MNXR100453

3. NADPH:6, 7-Dihydropteridine Oxidoreductase Ec:1.5.1.34 (r0398)
   6,7-dihydrobiopterin + proton + Nicotinamide adenine dinucleotide phosphate - reduced → Nicotinamide adenine dinucleotide phosphate + 5,6,7,8-tetrahydrobiopterin  (cytosol)
   Genes: HMPREF0731_RS12155
   MetaNetX MNXR105334